# Vitamin B6 metabolism - Kitasatospora sp. MMS16-BH015
KEGG pathway kit00750
Organism: Kitasatospora sp. MMS16-BH015 (Prokaryotes > Bacteria > Actinomycetota > Kitasatospora)
Derived from the reference map by orthology, which does not show that the pathway is active here.
Only part of this genome's gene assignments is listed here.
Class: Metabolism > Metabolism of cofactors and vitamins

[Reactions]
  2-Oxo-3-hydroxy-4-phosphobutanoate <=> O-Phospho-4-hydroxy-L-threonine. O-Phospho-4-hydroxy-L-threonine + 2-Oxoglutarate <=> 2-Oxo-3-hydroxy-4-phosphobutanoate + L-Glutamate (R05085, EC 2.6.1.52). Catalysed by phosphoserine aminotransferase: CFP65_4424.
  Pyridoxine phosphate => Pyridoxal phosphate. Pyridoxine phosphate + Oxygen <=> Hydrogen peroxide + Pyridoxal phosphate (R00278, EC 1.4.3.5). Catalysed by pyridoxamine 5'-phosphate oxidase: CFP65_0198, CFP65_4426.
  D-Ribose 5-phosphate + D-Glyceraldehyde 3-phosphate + L-Glutamine => Pyridoxal phosphate. D-Ribose 5-phosphate + D-Glyceraldehyde 3-phosphate + L-Glutamine <=> Pyridoxal phosphate + L-Glutamate + 3 H2O + Orthophosphate (R10089, EC 4.3.3.6). Catalysed by pyridoxal 5'-phosphate synthase pdxS subunit: CFP65_1080; pyridoxal 5'-phosphate synthase pdxT subunit: CFP65_1079.
  O-Phospho-4-hydroxy-L-threonine => 4-Hydroxy-L-threonine. O-Phospho-4-hydroxy-L-threonine + H2O <=> 4-Hydroxy-L-threonine + Orthophosphate (R05086, EC 4.2.3.1). Catalysed by threonine synthase: CFP65_4031, CFP65_4378, CFP65_4957.
  Pyridoxine <=> Pyridoxal. Pyridoxine + NADP+ <=> Pyridoxal + NADPH + H+ (R01708, EC 1.1.1.65). Catalysed by pyridoxine 4-dehydrogenase: CFP65_4000.
  Pyridoxine <=> Pyridoxal. Pyridoxine + Oxygen <=> Pyridoxal + Hydrogen peroxide (R01711, EC 1.4.3.5). Catalysed by pyridoxamine 5'-phosphate oxidase: CFP65_0198, CFP65_4426.
  Pyridoxamine phosphate => Pyridoxal phosphate. Pyridoxamine phosphate + H2O + Oxygen <=> Pyridoxal phosphate + Ammonia + Hydrogen peroxide (R00277, EC 1.4.3.5). Catalysed by pyridoxamine 5'-phosphate oxidase: CFP65_0198, CFP65_4426.
  Pyridoxamine <=> Pyridoxal. Pyridoxamine + H2O + Oxygen <=> Pyridoxal + Ammonia + Hydrogen peroxide (R01710, EC 1.4.3.5). Catalysed by pyridoxamine 5'-phosphate oxidase: CFP65_0198, CFP65_4426.

[Modules complete in this genome]
  Pyridoxal phosphate biosynthesis, R5P + glyceraldehyde-3P + glutamine => pyridoxal-P (M00916)
